Clusters of the STRING functional association network
Organism: Solanum tuberosum
Each line gives the genes, then the name.

M0ZS71_SOLTU, M0ZSX7_SOLTU, M0ZV76_SOLTU, M1AAA6_SOLTU, M1AB35_SOLTU, M1AGP3_SOLTU, M1ARR8_SOLTU, M1ARR9_SOLTU, M1B520_SOLTU, M1B9Z9_SOLTU, M1BB88_SOLTU, M1BE35_SOLTU, M1BPF8_SOLTU, M1C0L1_SOLTU, M1C547_SOLTU, M1C7S0_SOLTU, M1C850_SOLTU, M1CP12_SOLTU, M1CX22_SOLTU, M1D3W2_SOLTU, M1D4Y6_SOLTU, M1DNR0_SOLTU, M1DSI0_SOLTU, M1E0Q1_SOLTU -> Polyprenyl synthetase, and Dehydrodolichyl diphosphate synthase activity
M0ZS71_SOLTU, M0ZSX7_SOLTU, M1AAA6_SOLTU, M1AB35_SOLTU, M1AGP3_SOLTU, M1B520_SOLTU, M1B9Z9_SOLTU, M1BB88_SOLTU, M1BE35_SOLTU, M1BPF8_SOLTU, M1C0L1_SOLTU, M1C547_SOLTU, M1C7S0_SOLTU, M1C850_SOLTU, M1CP12_SOLTU, M1CX22_SOLTU, M1DNR0_SOLTU, M1DSI0_SOLTU, M1E0Q1_SOLTU -> Polyprenyl synthetase, and Squalene/phytoene synthase, conserved site
M0ZS71_SOLTU, M0ZSX7_SOLTU, M1AB35_SOLTU, M1B520_SOLTU, M1B9Z9_SOLTU, M1BB88_SOLTU, M1C0L1_SOLTU, M1C547_SOLTU, M1C7S0_SOLTU, M1CX22_SOLTU, M1DSI0_SOLTU -> Polyprenyl synthetase, and Diphosphomevalonate decarboxylase
M1AB35_SOLTU, M1BB88_SOLTU, M1C547_SOLTU, M1C7S0_SOLTU, M1CX22_SOLTU -> Diphosphomevalonate decarboxylase, and Isopentenyl-diphosphate delta-isomerase, type 1
M1AAA6_SOLTU, M1AGP3_SOLTU, M1BE35_SOLTU, M1BPF8_SOLTU, M1C850_SOLTU -> Squalene/phytoene synthase, conserved site, and Plastoquinone biosynthetic process
M0ZP05_SOLTU, M0ZV25_SOLTU, M1AEP1_SOLTU, M1ALJ0_SOLTU, M1ASH8_SOLTU, M1ASI0_SOLTU, M1B7I5_SOLTU, M1C8D3_SOLTU, M1DI57_SOLTU, PVS1 -> Sesquiterpenoid and triterpenoid biosynthesis
M0ZV25_SOLTU, M1AEP1_SOLTU, M1ASH8_SOLTU, M1ASI0_SOLTU, M1DI57_SOLTU -> Squalene synthase activity, and Synthesis of IP2, IP, and Ins in the cytosol
M0ZIF0_SOLTU, M0ZS19_SOLTU, M1B1A9_SOLTU, M1C5Z2_SOLTU, M1CKI1_SOLTU -> Protein farnesylation, and Peptidase M48
M1AE33_SOLTU, M1AJG6_SOLTU, M1ALV9_SOLTU, M1AV75_SOLTU, M1AW71_SOLTU, M1B2G2_SOLTU, M1BBK8_SOLTU, M1BJT8_SOLTU, M1BMW3_SOLTU, M1C2P2_SOLTU, M1C2V8_SOLTU, DXS1, M1C9V8_SOLTU, M1CCW9_SOLTU, M1CSA7_SOLTU, M1CU79_SOLTU, HMG1 -> Isopentenyl diphosphate metabolic process, and Deoxyxylulose-5-phosphate synthase
M1AW71_SOLTU, M1BBK8_SOLTU, M1BJT8_SOLTU, M1C2P2_SOLTU, DXS1, M1CU79_SOLTU -> Deoxyxylulose-5-phosphate synthase, and Isopentenyl diphosphate biosynthetic process, methylerythritol 4-phosphate pathway
M1AJG6_SOLTU, M1ALV9_SOLTU, M1AV75_SOLTU, M1B2G2_SOLTU, M1C2V8_SOLTU, M1CSA7_SOLTU -> Isopentenyl diphosphate biosynthetic process, mevalonate pathway, and Hydroxymethylglutaryl-CoA reductase, eukaryotic/archaeal type
M0ZG21_SOLTU, M0ZP75_SOLTU, M0ZQ08_SOLTU, M0ZSD2_SOLTU, M0ZUS9_SOLTU, M0ZVF7_SOLTU, M0ZXC4_SOLTU, M0ZYW4_SOLTU, M1A0D5_SOLTU, M1A1H7_SOLTU, M1A1N3_SOLTU, M1A297_SOLTU, StDWF5, M1A996_SOLTU, M1AB90_SOLTU, M1ALV8_SOLTU, M1AP00_SOLTU, StSSR1, M1AV78_SOLTU, M1AVS6_SOLTU, M1AY65_SOLTU, M1AYT4_SOLTU, M1AZA2_SOLTU, M1B210_SOLTU, M1B6G0_SOLTU, M1B784_SOLTU, M1BCS3_SOLTU, M1BFG2_SOLTU, M1BLQ0_SOLTU, M1BMT8_SOLTU, M1BMW1_SOLTU, M1BMW2_SOLTU, M1BRW8_SOLTU, M1BRY7_SOLTU, StSSR2, M1BYE8_SOLTU, M1BZF4_SOLTU, M1C901_SOLTU, M1CCL6_SOLTU, M1CI10_SOLTU, M1CI11_SOLTU, SI1, M1CST0_SOLTU, M1CTX7_SOLTU, M1CZ12_SOLTU, M1CZL1_SOLTU, M1D7Q8_SOLTU, M1D9D5_SOLTU, M1D9W2_SOLTU, M1DD66_SOLTU, M1DKK3_SOLTU, M1DSF8_SOLTU, M1DWU9_SOLTU -> Cholesterol biosynthesis, and Steroid biosynthesis
M0ZG21_SOLTU, M0ZP75_SOLTU, M0ZQ08_SOLTU, M0ZSD2_SOLTU, M0ZUS9_SOLTU, M0ZVF7_SOLTU, M0ZXC4_SOLTU, M0ZYW4_SOLTU, M1A0D5_SOLTU, M1A1H7_SOLTU, M1A1N3_SOLTU, M1A297_SOLTU, StDWF5, M1A996_SOLTU, M1AB90_SOLTU, M1ALV8_SOLTU, M1AP00_SOLTU, StSSR1, M1AV78_SOLTU, M1AVS6_SOLTU, M1AY65_SOLTU, M1AYT4_SOLTU, M1AZA2_SOLTU, M1B210_SOLTU, M1B6G0_SOLTU, M1B784_SOLTU, M1BCS3_SOLTU, M1BFG2_SOLTU, M1BLQ0_SOLTU, M1BMT8_SOLTU, M1BMW1_SOLTU, M1BMW2_SOLTU, M1BRW8_SOLTU, M1BRY7_SOLTU, StSSR2, M1BYE8_SOLTU, M1BZF4_SOLTU, M1C901_SOLTU, M1CCL6_SOLTU, M1CI10_SOLTU, M1CI11_SOLTU, SI1, M1CST0_SOLTU, M1CTX7_SOLTU, M1CZ12_SOLTU, M1CZL1_SOLTU, M1D7Q8_SOLTU, M1DSF8_SOLTU -> Steroid biosynthesis, and Squalene cyclase
M0ZG21_SOLTU, M0ZQ08_SOLTU, M0ZSD2_SOLTU, M0ZUS9_SOLTU, M0ZXC4_SOLTU, M1A0D5_SOLTU, M1A1H7_SOLTU, M1A1N3_SOLTU, M1A297_SOLTU, StDWF5, M1A996_SOLTU, M1AB90_SOLTU, M1ALV8_SOLTU, M1AP00_SOLTU, StSSR1, M1AYT4_SOLTU, M1B210_SOLTU, M1B6G0_SOLTU, M1B784_SOLTU, M1BCS3_SOLTU, M1BFG2_SOLTU, M1BLQ0_SOLTU, M1BMT8_SOLTU, M1BMW2_SOLTU, M1BRW8_SOLTU, StSSR2, M1C901_SOLTU, M1CI10_SOLTU, M1CI11_SOLTU, SI1, M1CST0_SOLTU, M1CZ12_SOLTU, M1CZL1_SOLTU, M1DSF8_SOLTU -> Steroid biosynthesis, and Squalene cyclase
M0ZG21_SOLTU, M0ZSD2_SOLTU, M0ZUS9_SOLTU, M0ZXC4_SOLTU, M1A0D5_SOLTU, M1A1H7_SOLTU, M1A1N3_SOLTU, M1A297_SOLTU, StDWF5, M1A996_SOLTU, M1AB90_SOLTU, M1ALV8_SOLTU, M1AP00_SOLTU, StSSR1, M1AYT4_SOLTU, M1B210_SOLTU, M1B6G0_SOLTU, M1B784_SOLTU, M1BCS3_SOLTU, M1BFG2_SOLTU, M1BMW2_SOLTU, M1BRW8_SOLTU, StSSR2, M1C901_SOLTU, M1CI10_SOLTU, M1CI11_SOLTU, SI1, M1CST0_SOLTU, M1CZ12_SOLTU -> Steroid biosynthesis, and Squalene cyclase
M0ZG21_SOLTU, M0ZSD2_SOLTU, M0ZUS9_SOLTU, M1A0D5_SOLTU, M1A1H7_SOLTU, StDWF5, M1A996_SOLTU, M1AP00_SOLTU, StSSR1, M1B6G0_SOLTU, M1BCS3_SOLTU, M1BFG2_SOLTU, M1BMW2_SOLTU, M1BRW8_SOLTU, StSSR2, M1CI10_SOLTU, M1CI11_SOLTU, SI1, M1CST0_SOLTU -> Steroid biosynthesis, and Squalene cyclase, N-terminal
M0ZSD2_SOLTU, M1A0D5_SOLTU, StDWF5, M1A996_SOLTU, M1AP00_SOLTU, StSSR1, M1B6G0_SOLTU, M1BCS3_SOLTU, StSSR2, M1CI10_SOLTU, M1CI11_SOLTU, SI1, M1CST0_SOLTU -> Cholesterol biosynthesis via lathosterol, and Sterol reductase, conserved site
StDWF5, M1AP00_SOLTU, M1B6G0_SOLTU, StSSR2, M1CI10_SOLTU, M1CI11_SOLTU, SI1 -> Cholesterol biosynthesis via lathosterol, and Sterol delta7 reductase activity
M0ZUS9_SOLTU, M1A1H7_SOLTU, M1BFG2_SOLTU, M1BMW2_SOLTU, M1BRW8_SOLTU -> Squalene cyclase, N-terminal, and Squalene epoxidase
M0ZXC4_SOLTU, M1A1N3_SOLTU, M1A297_SOLTU, M1AB90_SOLTU, M1ALV8_SOLTU, M1AYT4_SOLTU, M1B210_SOLTU, M1B784_SOLTU, M1C901_SOLTU, M1CZ12_SOLTU -> Mixed, incl. 3-beta-hydroxy-delta5-steroid dehydrogenase activity, and C-4 methylsterol oxidase activity
M0ZXC4_SOLTU, M1A297_SOLTU, M1AB90_SOLTU, M1AYT4_SOLTU, M1B784_SOLTU -> C-4 methylsterol oxidase activity, and 3-beta-hydroxysteroid dehydrogenase/C4-decarboxylase activity
M0ZQ08_SOLTU, M1BLQ0_SOLTU, M1BMT8_SOLTU, M1CZL1_SOLTU, M1DSF8_SOLTU -> 24-methylenesterol C-methyltransferase activity, and Fatty acid hydroxylase
M0ZP75_SOLTU, M0ZVF7_SOLTU, M1AV78_SOLTU, M1AVS6_SOLTU, M1AZA2_SOLTU, M1BMW1_SOLTU, M1BRY7_SOLTU, M1BYE8_SOLTU, M1BZF4_SOLTU, M1CCL6_SOLTU, M1CTX7_SOLTU, M1D7Q8_SOLTU -> Mixed, incl. Geranylgeranyl diphosphate catabolic process, and Metabolism of fat-soluble vitamins
M1AV78_SOLTU, M1AVS6_SOLTU, M1BMW1_SOLTU, M1BYE8_SOLTU, M1D7Q8_SOLTU -> Mixed, incl. Tail specific protease, and Isopentenyl-diphosphate delta-isomerase activity
M0ZMF4_SOLTU, M0ZMF5_SOLTU, M0ZVY3_SOLTU, M0ZVY8_SOLTU, M1BR29_SOLTU, M1C8G5_SOLTU -> Dolichyldiphosphatase activity, and Polyprenol biosynthetic process
M1BWG7_SOLTU, M1DUL0_SOLTU, M1DX09_SOLTU, HMG2, HMG3 -> Isoprene biosynthesis, and Regulation of nucleocytoplasmic transport
ZEP, LCYe, M0ZP88_SOLTU, M0ZP98_SOLTU, M0ZPA1_SOLTU, M0ZPA4_SOLTU, M0ZZY7_SOLTU, M1A5D5_SOLTU, M1AEK2_SOLTU, M1AGS1_SOLTU, PDS, M1AKD1_SOLTU, M1AKF1_SOLTU, CHY2, M1APW5_SOLTU, M1AQ52_SOLTU, M1BKZ7_SOLTU, M1BM16_SOLTU, M1BNJ1_SOLTU, M1BP64_SOLTU, M1BQL4_SOLTU, M1C1T5_SOLTU, M1CCH5_SOLTU, M1CCH6_SOLTU, Nced1, M1CQA4_SOLTU, M1CQH9_SOLTU, M1CTJ3_SOLTU, NXS -> Carotenoid biosynthesis
ZEP, LCYe, M0ZP88_SOLTU, M0ZPA4_SOLTU, M0ZZY7_SOLTU, M1AEK2_SOLTU, M1AGS1_SOLTU, PDS, M1AKD1_SOLTU, CHY2, M1APW5_SOLTU, M1AQ52_SOLTU, M1BKZ7_SOLTU, M1BM16_SOLTU, M1BNJ1_SOLTU, M1BP64_SOLTU, M1C1T5_SOLTU, M1CCH5_SOLTU, M1CCH6_SOLTU, Nced1, M1CQA4_SOLTU, M1CQH9_SOLTU, M1CTJ3_SOLTU, NXS -> Carotenoid biosynthesis
ZEP, LCYe, M0ZPA4_SOLTU, M0ZZY7_SOLTU, M1AEK2_SOLTU, PDS, M1AKD1_SOLTU, CHY2, M1APW5_SOLTU, M1AQ52_SOLTU, M1BP64_SOLTU, M1C1T5_SOLTU, M1CQA4_SOLTU, M1CQH9_SOLTU, M1CTJ3_SOLTU, NXS -> Carotenoid biosynthesis
LCYe, M0ZZY7_SOLTU, PDS, M1C1T5_SOLTU, M1CQH9_SOLTU -> Carotene biosynthetic process
M1AEK2_SOLTU, CHY2, M1APW5_SOLTU, M1CQA4_SOLTU, M1CTJ3_SOLTU -> Lycopene beta cyclase activity, and Beta-carotene hydroxylase-like
M1AGS1_SOLTU, M1BM16_SOLTU, M1CCH5_SOLTU, M1CCH6_SOLTU, Nced1 -> CO dehydrogenase flavoprotein C-terminal domain, and Xanthoxin dehydrogenase ABA2-like
M0ZJZ3_SOLTU, M0ZKS8_SOLTU, M0ZQ63_SOLTU, M0ZQV5_SOLTU, M0ZTX9_SOLTU, M0ZW80_SOLTU, M1A7H0_SOLTU, M1A7J2_SOLTU, M1A7S9_SOLTU, M1A952_SOLTU, M1AAS7_SOLTU, M1ADT9_SOLTU, M1AFS5_SOLTU, M1AQI4_SOLTU, M1ASK9_SOLTU, M1AU05_SOLTU, M1AZY0_SOLTU, M1B1J6_SOLTU, M1B4J2_SOLTU, M1B8N6_SOLTU, M1BC84_SOLTU, M1BHF4_SOLTU, M1BKE9_SOLTU, M1BPD1_SOLTU, M1BPZ4_SOLTU, M1BWV6_SOLTU, M1BZ15_SOLTU, M1C015_SOLTU, M1C2L0_SOLTU, M1C2V4_SOLTU, M1C9U9_SOLTU, M1CC88_SOLTU, M1CD93_SOLTU, M1CJ43_SOLTU, M1CLK5_SOLTU, M1CLS4_SOLTU, M1CN19_SOLTU, M1CVZ7_SOLTU, M1CYR0_SOLTU, M1CYW4_SOLTU, M1CZN9_SOLTU, M1D0J2_SOLTU, M1D2W4_SOLTU, M1D5Y7_SOLTU, M1DA91_SOLTU -> Porphyrin and chlorophyll metabolism, and uroporphyrinogen-III synthase activity
M0ZKS8_SOLTU, M0ZQ63_SOLTU, M0ZTX9_SOLTU, M0ZW80_SOLTU, M1A7H0_SOLTU, M1A7J2_SOLTU, M1A952_SOLTU, M1ADT9_SOLTU, M1ASK9_SOLTU, M1B1J6_SOLTU, M1B4J2_SOLTU, M1BWV6_SOLTU, M1C015_SOLTU, M1C9U9_SOLTU, M1CD93_SOLTU, M1CJ43_SOLTU, M1CLK5_SOLTU, M1CLS4_SOLTU, M1CN19_SOLTU, M1CVZ7_SOLTU, M1CZN9_SOLTU, M1D0J2_SOLTU, M1D2W4_SOLTU, M1D5Y7_SOLTU, M1DA91_SOLTU -> Heme metabolic process, and Von Willebrand factor, type A
M0ZKS8_SOLTU, M0ZQ63_SOLTU, M0ZTX9_SOLTU, M1A7H0_SOLTU, M1ASK9_SOLTU, M1B1J6_SOLTU, M1BWV6_SOLTU, M1C015_SOLTU, M1CD93_SOLTU, M1CN19_SOLTU, M1CVZ7_SOLTU, M1CZN9_SOLTU, M1D2W4_SOLTU, M1D5Y7_SOLTU -> Protoporphyrinogen IX metabolic process, and Ferrochelatase activity
M1C015_SOLTU, M1CD93_SOLTU, M1CN19_SOLTU, M1CVZ7_SOLTU, M1CZN9_SOLTU -> Heme biosynthesis
M0ZKS8_SOLTU, M0ZQ63_SOLTU, M1ASK9_SOLTU, M1B1J6_SOLTU, M1BWV6_SOLTU -> Heme biosynthesis
M0ZW80_SOLTU, M1A7J2_SOLTU, M1A952_SOLTU, M1B4J2_SOLTU, M1C9U9_SOLTU, M1CJ43_SOLTU, M1CLK5_SOLTU, M1CLS4_SOLTU, M1D0J2_SOLTU, M1DA91_SOLTU -> Mixed, incl. Magnesium chelatase activity, and Von Willebrand factor, type A
M1B4J2_SOLTU, M1CJ43_SOLTU, M1CLS4_SOLTU, M1D0J2_SOLTU, M1DA91_SOLTU -> Magnesium chelatase activity, and Methyltransferase domain
M0ZJZ3_SOLTU, M0ZQV5_SOLTU, M1A7S9_SOLTU, M1AQI4_SOLTU, M1AU05_SOLTU, M1AZY0_SOLTU, M1B8N6_SOLTU, M1BC84_SOLTU, M1BHF4_SOLTU, M1BKE9_SOLTU, M1BPD1_SOLTU, M1BZ15_SOLTU, M1C2L0_SOLTU, M1C2V4_SOLTU, M1CC88_SOLTU, M1CYR0_SOLTU -> Porphyrin and chlorophyll metabolism
